Hydrogen sulfide biosynthesis in Hymenobacter gummosus

Class: Sulfur metabolism. Proteins placed by automatic annotation (unreviewed entries).

Sub-pathway: hydrogen sulfide from sulfite (NADPH route)
Step 1 of 1: assimilatory sulfite reductase (NADPH) (EC 1.8.1.2). Genes: cysI (EJV47_01905, A0A431U8P2)
  hydrogen sulfide + 3 NADP(+) + 3 H2O = sulfite + 3 NADPH + 4 H(+) [RHEA:13801]
